Tricarboxylic acid cycle in Flavobacterium oncorhynchi

Class: Carbohydrate metabolism. Proteins placed by automatic annotation (unreviewed entries).

Sub-pathway: (S)-malate from fumarate
Step 1 of 1: fumarate hydratase (EC 4.2.1.2). Genes: fumC (B0A75_04805, A0A226I4Q8)
  (S)-malate = fumarate + H2O [RHEA:12460]

Sub-pathway: oxaloacetate from (S)-malate (quinone route)
Step 1 of 1: malate dehydrogenase (quinone) (EC 1.1.5.4). Genes: mqo (B0A75_00725, A0A226IB17)
  (S)-malate + a quinone = a quinol + oxaloacetate [RHEA:46012]

Sub-pathway: isocitrate from oxaloacetate
Step 1 of 2: citrate synthase (unknown stereospecificity) (EC 2.3.3.16); citrate (Si)-synthase (EC 2.3.3.1). Genes: B0A75_16100 (A0A226HT83)
  oxaloacetate + acetyl-CoA + H2O = citrate + CoA + H(+) [RHEA:16845]
Step 2 of 2: aconitate hydratase (EC 4.2.1.3). Genes: B0A75_08335 (A0A226I3H8)
  citrate = D-threo-isocitrate [RHEA:10336]

Sub-pathway: succinate from succinyl-CoA (ligase route)
Step 1 of 1: succinate--CoA ligase (ADP-forming) (EC 6.2.1.5); succinate--CoA ligase (GDP-forming) (EC 6.2.1.4). Genes: sucD (B0A75_17065, A0A226HSP1), sucC (B0A75_12575, A0A226HZ30)
  succinate + ATP + CoA = succinyl-CoA + ADP + phosphate [RHEA:17661]
  GTP + succinate + CoA = succinyl-CoA + GDP + phosphate [RHEA:22120]
